Organism: Chryseobacterium carnipullorum. Proteins placed by automatic annotation (unreviewed entries).

Member: 3-hydroxyacyl-CoA dehydrogenase (EC 1.1.1.35). Genes: EG346_20285 (A0A376DZY5)
  a (3S)-3-hydroxyacyl-CoA + NAD(+) = a 3-oxoacyl-CoA + NADH + H(+) [RHEA:22432]

Pathway: fatty acid beta-oxidation (lipid metabolism) in Chryseobacterium carnipullorum.
